# A0A8I6A0Y2
Organism: Rattus norvegicus (translated from human by orthology)
Identifier: A0A8I6A0Y2

Regulation collected from pathway and interaction resources:
1. Foxp3 regulates transcription of A0A8I6A0Y2 [HTRIdb; PMID 20554955]